A KEGG organism pathway
Organism: Leishmania major (Eukaryotes > Protists > Euglenozoa > Kinetoplasts)
The steps and any description are KEGG's general ones. This genome's genes are matched to them by orthology.

Reactions:
  1-Phosphatidyl-D-myo-inositol => (GlcNAc)1 (Ino-P)1. UDP-N-acetyl-D-glucosamine + 1-Phosphatidyl-D-myo-inositol <=> UDP + G00143 (R05916, EC 2.4.1.198). Catalysed by phosphatidylinositol N-acetylglucosaminyltransferase subunit A: LMJF_33_1670; phosphatidylinositol N-acetylglucosaminyltransferase subunit C: LMJF_36_1710; phosphatidylinositol N-acetylglucosaminyltransferase subunit P: LMJF_36_4750; dolichol phosphate-mannose biosynthesis regulatory protein: LMJF_15_0815.
  (GlcNAc)1 (Ino-P)1 => (GlcN)1 (Ino-P)1. G00143 + H2O <=> G00144 + Acetate (R05917, EC 3.5.1.89). Catalysed by N-acetylglucosaminylphosphatidylinositol deacetylase: GPI12 (LMJF_09_0040).
  (GlcN)1 (Ino(acyl)-P)1 => (GlcN)1 (Ino(acyl)-P)1 (Man)1. Dolichyl phosphate D-mannose + G00145 <=> Dolichyl phosphate + G00146 (R05919, EC 2.4.1.-). Catalysed by GPI mannosyltransferase 1 subunit M: GPI14 (LMJF_30_2030).
  (GlcN)1 (Ino(acyl)-P)1 (Man)3 (EtN)1 (P)1 => (GlcN)1 (Ino(acyl)-P)1 (Man)3 (EtN)2 (P)2. Phosphatidylethanolamine + G00149 <=> 1,2-Diacyl-sn-glycerol + G13044 (R08107, EC 2.7.-.-). Catalysed by GPI ethanolamine phosphate transferase 3 subunit O: LMJF_24_0340.
  (GlcN)1 (Ino(acyl)-P)1 (Man)4 (EtN)1 (P)1 + Phosphatidylethanolamine => (GlcN)1 (Ino(acyl)-P)1 (Man)4 (EtN)2 (P)2. Phosphatidylethanolamine + G00140 <=> 1,2-Diacyl-sn-glycerol + G00141 (R05923, EC 2.7.-.-). Catalysed by GPI ethanolamine phosphate transferase 3 subunit O: LMJF_24_0340.

Other genes on the map:
  GPI8 (LMJF_18_0360): putative cysteine peptidase, Clan CD,family C13 [K05290]

This pathway is Glycosylphosphatidylinositol (GPI)-anchor biosynthesis - Leishmania major.
KEGG pathway lma00563
Class: Metabolism > Glycan biosynthesis and metabolism
